A KEGG organism pathway
Organism: Acinetobacter variabilis (Prokaryotes > Bacteria > other Gammaproteobacteria > Acinetobacter)
The steps and any description are KEGG's general ones. This genome's genes are matched to them by orthology.

## Interactions and regulation (reference wiring, genes placed by orthology)
* Key: -> activation, -| inhibition, => induced expression, =| repressed expression, --- binding, -+- dissociation, ..> indirect effect, -/- lost interaction, ... state change.
* RYU24_24880 [MMAB] -> Cob(II)alamin (binding/association)

## Genes
* RYU24_24880: ATP--cobalamin adenosyltransferase [K00798; EC 2.5.1.17]
* metH (RYU24_22310): methionine synthase [K00548; EC 2.1.1.13]

Name of this pathway: Cobalamin transport and metabolism - Acinetobacter variabilis
KEGG pathway avb04980
Class: Organismal Systems > Digestive system
